# Chlorocyclohexane and chlorobenzene degradation - Kluyvera genomosp. 3
KEGG pathway kgn00361
Organism: Kluyvera genomosp. 3 (Prokaryotes > Bacteria > Enterobacteria > Kluyvera)
The steps and any description are KEGG's general ones. This genome's genes are matched to them by orthology.
Only part of this genome's gene assignments is listed here.
Class: Metabolism > Xenobiotics biodegradation and metabolism

Reactions
- 2,5-Dichloro-carboxymethylenebut-2-en-4-olide => 2,5-Dichloro-4-oxohex-2-enedioate. 2,5-Dichloro-carboxymethylenebut-2-en-4-olide + H2O <=> 2,5-Dichloro-4-oxohex-2-enedioate (R06835, EC 3.1.1.45). Catalysed by carboxymethylenebutenolidase: GY169_22415.
- cis-2-Chloro-4-carboxymethylenebut-2-en-1,4-olide => 2-Chloromaleylacetate. cis-2-Chloro-4-carboxymethylenebut-2-en-1,4-olide + H2O <=> 2-Chloromaleylacetate (R05511, EC 3.1.1.45). Catalysed by carboxymethylenebutenolidase: GY169_22415.
- trans-4-Carboxymethylenebut-2-en-4-olide => 2-Maleylacetate. trans-4-Carboxymethylenebut-2-en-4-olide + H2O <=> 2-Maleylacetate (R06838, EC 3.1.1.45). Catalysed by carboxymethylenebutenolidase: GY169_22415.
- 4-Chlorocatechol => 3-Chloro-cis,cis-muconate. 4-Chlorocatechol + Oxygen <=> 3-Chloro-cis,cis-muconate (R04258, EC 1.13.11.1). Catalysed by catechol 1,2-dioxygenase: catA (GY169_09945).
- cis-4-Carboxymethylenebut-2-en-4-olide => 2-Maleylacetate. cis-4-Carboxymethylenebut-2-en-4-olide + H2O <=> 2-Maleylacetate (R03893, EC 3.1.1.45). Catalysed by carboxymethylenebutenolidase: GY169_22415.
- 3-Chloro-cis,cis-muconate => Protoanemonin. 3-Chloro-cis,cis-muconate <=> Protoanemonin + Hydrochloric acid + CO2 (R05390, EC 5.5.1.1). Catalysed by muconate cycloisomerase: GY169_09935.
- Protoanemonin => cis-Acetylacrylate. Protoanemonin + H2O <=> cis-Acetylacrylate (R05510, EC 3.1.1.45). Catalysed by carboxymethylenebutenolidase: GY169_22415.
- Tetrachlorocatechol => Tetrachloro-cis,cis-muconate. Tetrachlorocatechol + Oxygen <=> Tetrachloro-cis,cis-muconate (R09134, EC 1.13.11.1). Catalysed by catechol 1,2-dioxygenase: catA.
- 2,3,5-Trichlorodienelactone => 2,3,5-Trichloromaleylacetate. 2,3,5-Trichlorodienelactone + H2O <=> 2,3,5-Trichloromaleylacetate (R09136, EC 3.1.1.45). Catalysed by carboxymethylenebutenolidase: GY169_22415.
